Aromatic Compound degradation in Lactobacillus harbinensis DSM 16991
Subsystem of EMBL GEMs Lactobacillus harbinensis DSM 16991, a genome-scale metabolic model of Lactobacillus harbinensis DSM 16991. It holds 4 reactions and 1 gene.
The model file names no subsystems; reactions are grouped by the subsystem or pathway that their identifiers have in BiGG, VMH, KEGG or MetaCyc, so a group may be only a fragment of its pathway.

1. Benzoylsuccinyl-CoA thiolase (BSCT)
   CoA + 4 H+ + O-Succinylbenzoyl-CoA <-> Succinyl-CoA + Benzoyl-CoA  (cytosol)

2. Benzyl alcohol dehydrogenase (BZALDH), EC 1.1.1.90
   NAD+ + Benzyl alcohol <-> H+ + NADH + Benzaldehyde  (cytosol)
   Genes: WP_027829268.1

3. Benzaldehyde dehydrogenase (BZDH), EC 1.2.1.29
   H2O + NAD+ + Benzaldehyde -> 2 H+ + NADH + Benzoate  (cytosol)

4. Benzoate CoA ligase (BCOALIG), EC 6.2.1.25
   ATP + CoA + 4 H+ + Benzoate -> AMP + Diphosphate + Benzoyl-CoA  (cytosol)